A KEGG organism pathway
Organism: Aminobacter aminovorans (Prokaryotes > Bacteria > Alphaproteobacteria > Aminobacter)
The steps and any description are KEGG's general ones. This genome's genes are matched to them by orthology.

## Reactions
2-Hydroxy-2,4-pentadienoate => 4-Hydroxy-2-oxopentanoate. 2-Hydroxy-2,4-pentadienoate + H2O <=> 4-Hydroxy-2-oxopentanoate (R02601, EC 4.2.1.80). Catalysed by 2-keto-4-pentenoate hydratase: AA2016_6635.
4-Hydroxy-2-oxopentanoate => Pyruvate + Acetaldehyde. Acetaldehyde + Pyruvate <=> 4-Hydroxy-2-oxopentanoate (R00750, EC 4.1.3.39). Catalysed by 4-hydroxy 2-oxovalerate aldolase: AA2016_6633.
Acetaldehyde <=> Acetyl-CoA. Acetaldehyde + CoA + NAD+ <=> Acetyl-CoA + NADH + H+ (R00228, EC 1.2.1.10). Catalysed by acetaldehyde dehydrogenase: AA2016_6634.
4-Methylcatechol => 2-Hydroxy-5-methyl-cis,cis-muconic semialdehyde. 4-Methylcatechol + Oxygen <=> 2-Hydroxy-5-methyl-cis,cis-muconic semialdehyde (R05295, EC 1.13.11.2). Catalysed by catechol 2,3-dioxygenase: AA2016_3149.
2-Hydroxy-5-methyl-cis,cis-muconate <=> 2-Oxo-5-methyl-cis-muconate (R05389, EC 5.3.2.6). Catalysed by 4-oxalocrotonate tautomerase: AA2016_0286, AA2016_4459, AA2016_5629, AA2016_5863, AA2016_6457.
2,3-Dihydroxytoluene => 2-Hydroxy-6-keto-2,4-heptadienoate. 2,3-Dihydroxytoluene + Oxygen <=> 2-Hydroxy-6-keto-2,4-heptadienoate (R04089, EC 1.13.11.2). Catalysed by catechol 2,3-dioxygenase: AA2016_3149.

This pathway is Xylene degradation - Aminobacter aminovorans.
KEGG pathway aak00622
Class: Metabolism > Xenobiotics biodegradation and metabolism
